Pathway: Aminoacyl-tRNA biosynthesis - Neisseria subflava
KEGG pathway nsf00970
Organism: Neisseria subflava (Prokaryotes > Bacteria > Betaproteobacteria > Neisseria)
Derived from the reference map by orthology, which does not show that the pathway is active here.
Class: Genetic Information Processing > Translation

Reactions:
- L-Tyrosine => L-Tyrosyl-tRNA(Tyr). ATP + L-Tyrosine + tRNA(Tyr) <=> AMP + Diphosphate + L-Tyrosyl-tRNA(Tyr) (R02918, EC 6.1.1.1). Catalysed by tyrosyl-tRNA synthetase: tyrS (FAH66_00070).
- L-Alanine => L-Alanyl-tRNA. ATP + L-Alanine + tRNA(Ala) <=> AMP + Diphosphate + L-Alanyl-tRNA (R03038, EC 6.1.1.7). Catalysed by alanyl-tRNA synthetase: alaS (FAH66_03210).
- L-Arginine => L-Arginyl-tRNA(Arg). ATP + L-Arginine + tRNA(Arg) <=> AMP + Diphosphate + L-Arginyl-tRNA(Arg) (R03646, EC 6.1.1.19). Catalysed by arginyl-tRNA synthetase: argS (FAH66_01480).
- L-Asparaginyl-tRNA(Asn) => L-Aspartyl-tRNA(Asn). L-Asparaginyl-tRNA(Asn) + L-Glutamate + Orthophosphate + ADP <=> L-Aspartyl-tRNA(Asn) + L-Glutamine + ATP + H2O (R04212, EC 6.3.5.6). Catalysed by aspartyl-tRNA(Asn)/glutamyl-tRNA(Gln) amidotransferase subunit A: gatA (FAH66_05580); aspartyl-tRNA(Asn)/glutamyl-tRNA(Gln) amidotransferase subunit B: gatB (FAH66_05565); aspartyl-tRNA(Asn)/glutamyl-tRNA(Gln) amidotransferase subunit C: gatC (FAH66_05585).
- L-Cysteine => L-Cysteinyl-tRNA(Cys). ATP + L-Cysteine + tRNA(Cys) <=> AMP + Diphosphate + L-Cysteinyl-tRNA(Cys) (R03650, EC 6.1.1.16). Catalysed by cysteinyl-tRNA synthetase: FAH66_08155.
- L-Glutamine => Glutaminyl-tRNA. ATP + L-Glutamine + tRNA(Gln) <=> AMP + Diphosphate + Glutaminyl-tRNA (R03652, EC 6.1.1.18). Catalysed by glutaminyl-tRNA synthetase: FAH66_00180.
- Glutaminyl-tRNA => L-Glutamyl-tRNA(Gln). Glutaminyl-tRNA + L-Glutamate + Orthophosphate + ADP <=> L-Glutamyl-tRNA(Gln) + L-Glutamine + ATP + H2O (R03905, EC 6.3.5.7). Catalysed by aspartyl-tRNA(Asn)/glutamyl-tRNA(Gln) amidotransferase subunit A: gatA; aspartyl-tRNA(Asn)/glutamyl-tRNA(Gln) amidotransferase subunit B: gatB; aspartyl-tRNA(Asn)/glutamyl-tRNA(Gln) amidotransferase subunit C: gatC.
- Glycine => Glycyl-tRNA(Gly). ATP + Glycine + tRNA(Gly) <=> AMP + Diphosphate + Glycyl-tRNA(Gly) (R03654, EC 6.1.1.14). Catalysed by glycyl-tRNA synthetase alpha chain: glyQ (FAH66_07305); glycyl-tRNA synthetase beta chain: FAH66_07625.
- L-Histidine => L-Histidyl-tRNA(His). ATP + L-Histidine + tRNA(His) <=> AMP + Diphosphate + L-Histidyl-tRNA(His) (R03655, EC 6.1.1.21). Catalysed by histidyl-tRNA synthetase: hisS (FAH66_01940).
- L-Isoleucine => L-Isoleucyl-tRNA(Ile). ATP + L-Isoleucine + tRNA(Ile) <=> AMP + Diphosphate + L-Isoleucyl-tRNA(Ile) (R03656, EC 6.1.1.5). Catalysed by isoleucyl-tRNA synthetase: ileS (FAH66_05680).
- L-Leucine => L-Leucyl-tRNA. ATP + L-Leucine + tRNA(Leu) <=> AMP + Diphosphate + L-Leucyl-tRNA (R03657, EC 6.1.1.4). Catalysed by leucyl-tRNA synthetase: FAH66_07505.
- L-Lysine => L-Lysyl-tRNA. ATP + L-Lysine + tRNA(Lys) <=> AMP + Diphosphate + L-Lysyl-tRNA (R03658, EC 6.1.1.6). Catalysed by lysyl-tRNA synthetase, class II: lysS (FAH66_08625).
- L-Methionine => L-Methionyl-tRNA. ATP + L-Methionine + tRNA(Met) <=> AMP + Diphosphate + L-Methionyl-tRNA (R03659, EC 6.1.1.10). Catalysed by methionyl-tRNA synthetase: metG (FAH66_09440).
- L-Methionyl-tRNA + 10-Formyltetrahydrofolate <=> Tetrahydrofolate + N-Formylmethionyl-tRNA (R03940, EC 2.1.2.9). Catalysed by methionyl-tRNA formyltransferase: FAH66_08935.
- L-Phenylalanine => L-Phenylalanyl-tRNA(Phe). ATP + L-Phenylalanine + tRNA(Phe) <=> AMP + Diphosphate + L-Phenylalanyl-tRNA(Phe) (R03660, EC 6.1.1.20). Catalysed by phenylalanyl-tRNA synthetase alpha chain: pheS (FAH66_02150); phenylalanyl-tRNA synthetase beta chain: FAH66_02155.
- L-Proline => L-Prolyl-tRNA(Pro). ATP + L-Proline + tRNA(Pro) <=> AMP + Diphosphate + L-Prolyl-tRNA(Pro) (R03661, EC 6.1.1.15). Catalysed by prolyl-tRNA synthetase: FAH66_03385.
- L-Serine => L-Seryl-tRNA(Ser). ATP + L-Serine + tRNA(Ser) <=> AMP + Diphosphate + L-Seryl-tRNA(Ser) (R03662, EC 6.1.1.11). Catalysed by seryl-tRNA synthetase: serS (FAH66_06115).
- L-Threonine => L-Threonyl-tRNA(Thr). ATP + L-Threonine + tRNA(Thr) <=> AMP + Diphosphate + L-Threonyl-tRNA(Thr) (R03663, EC 6.1.1.3). Catalysed by threonyl-tRNA synthetase: thrS (FAH66_02130).
- L-Tryptophan => L-Tryptophanyl-tRNA(Trp). ATP + L-Tryptophan + tRNA(Trp) <=> AMP + Diphosphate + L-Tryptophanyl-tRNA(Trp) (R03664, EC 6.1.1.2). Catalysed by tryptophanyl-tRNA synthetase: trpS (FAH66_04370).
- L-Valine => L-Valyl-tRNA(Val). ATP + L-Valine + tRNA(Val) <=> AMP + Diphosphate + L-Valyl-tRNA(Val) (R03665, EC 6.1.1.9). Catalysed by valyl-tRNA synthetase: FAH66_08545.
- L-Aspartate => L-Aspartyl-tRNA(Asp). tRNA(Asp) + L-Aspartate + ATP <=> L-Aspartyl-tRNA(Asp) + Diphosphate + AMP (R05577, EC 6.1.1.12). Catalysed by aspartyl-tRNA synthetase: aspS (FAH66_07035).
- L-Glutamate => L-Glutamyl-tRNA(Glu). tRNA(Glu) + L-Glutamate + ATP <=> L-Glutamyl-tRNA(Glu) + Diphosphate + AMP (R05578, EC 6.1.1.17). Catalysed by glutamyl-tRNA synthetase: FAH66_09485.
- L-Serine => L-Seryl-tRNA(Sec). ATP + L-Serine + tRNA(Sec) <=> AMP + Diphosphate + L-Seryl-tRNA(Sec) (R08218, EC 6.1.1.11). Catalysed by seryl-tRNA synthetase: serS.

Other genes on the map:
- FAH66_00975: tRNA-Ala [K14218]
- FAH66_06655: tRNA-Ala [K14218]
- FAH66_07445: tRNA-Ala [K14218]
- FAH66_08265: tRNA-Ala [K14218]
- FAH66_09025: tRNA-Ala [K14218]
- FAH66_00205: tRNA-Arg [K14219]
- FAH66_06065: tRNA-Arg [K14219]
- FAH66_06550: tRNA-Arg [K14219]
- FAH66_06930: tRNA-Arg [K14219]
- FAH66_10075: tRNA-Arg [K14219]
- FAH66_00490: tRNA-Asn [K14220]
- FAH66_01155: tRNA-Asn [K14220]
- FAH66_06300: tRNA-Asp [K14221]
- FAH66_10660: tRNA-Asp [K14221]
- FAH66_10670: tRNA-Asp [K14221]
- FAH66_02550: tRNA-Cys [K14222]
- FAH66_03425: tRNA-Gln [K14223]
- FAH66_03430: tRNA-Gln [K14223]
- FAH66_03435: tRNA-Gln [K14223]
- FAH66_00210: tRNA-Glu [K14224]
- FAH66_06060: tRNA-Glu [K14224]
- FAH66_06120: tRNA-Glu [K14224]
- FAH66_02555: tRNA-Gly [K14225]
- FAH66_02560: tRNA-Gly [K14225]
- FAH66_02565: tRNA-Gly [K14225]
- FAH66_02570: tRNA-Gly [K14225]
- FAH66_08875: tRNA-Gly [K14225]
- FAH66_10080: tRNA-His [K14226]
- FAH66_00970: tRNA-Ile [K14227]
- FAH66_06660: tRNA-Ile [K14227]
- FAH66_08270: tRNA-Ile [K14227]
- FAH66_09030: tRNA-Ile [K14227]
- FAH66_02545: tRNA-Leu [K14228]
- FAH66_04645: tRNA-Leu [K14228]
- FAH66_04650: tRNA-Leu [K14228]
- FAH66_06320: tRNA-Leu [K14228]
- FAH66_06720: tRNA-Leu [K14228]
- FAH66_07930: tRNA-Leu [K14228]
- FAH66_07615: tRNA-Lys [K14229]
- FAH66_08615: tRNA-Lys [K14229]
- FAH66_06950: tRNA-Met [K14230]
- FAH66_07440: tRNA-Met [K14230]
- FAH66_09755: tRNA-Met [K14230]
- FAH66_07670: tRNA-Phe [K14231]
- FAH66_02840: tRNA-Pro [K14232]
- FAH66_10070: tRNA-Pro [K14232]
- FAH66_02235: tRNA-Ser [K14233]
- FAH66_04655: tRNA-Ser [K14233]
- FAH66_05775: tRNA-Ser [K14233]
- FAH66_05395: tRNA-Thr [K14234]
- FAH66_05400: tRNA-Thr [K14234]
- FAH66_08870: tRNA-Thr [K14234]
- FAH66_08860: tRNA-Trp [K14235]
- FAH66_08880: tRNA-Tyr [K14236]
- FAH66_02125: tRNA-Val [K14237]
- FAH66_06305: tRNA-Val [K14237]
- FAH66_10665: tRNA-Val [K14237]
- FAH66_10675: tRNA-Val [K14237]
